FAD biosynthesis in Pseudochryseolinea flava

Class: Cofactor biosynthesis. Proteins placed by automatic annotation (unreviewed entries).

Sub-pathway: FAD from FMN
Step 1 of 1: FAD synthase (EC 2.7.7.2); riboflavin kinase (EC 2.7.1.26). Genes: DQQ10_25560 (A0A364XVC1)
  FMN + ATP + H(+) = FAD + diphosphate [RHEA:17237]
  riboflavin + ATP = FMN + ADP + H(+) [RHEA:14357]
